RNA polymerase in Ndongobacter massiliensis Marseille-P3170T

Genome GCF_900120375.1 (Tissierellia); 7 of 16 orthologous groups present.

- RpoA, DNA-directed RNA polymerase, alpha subunit/40 kD subunit (COG0202): BQ7385_RS06300 (WP_072514744.1, 322 aa)
- RpoB, DNA-directed RNA polymerase, beta subunit/140 kD subunit (COG0085): BQ7385_RS04870 (WP_072514512.1, 1250 aa)
- RpoC, DNA-directed RNA polymerase, beta' subunit/160 kD subunit (COG0086): BQ7385_RS04865 (WP_072514511.1, 1215 aa)
- RpoD, DNA-directed RNA polymerase, sigma subunit (sigma70/sigma32) (COG0568): BQ7385_RS09035 (WP_231989346.1, 358 aa)
- RpoE, DNA-directed RNA polymerase specialized sigma subunit, sigma24 family (COG1595): BQ7385_RS05880 (WP_072514670.1, 417 aa)
- RpoZ, DNA-directed RNA polymerase, subunit K/omega (COG1758): BQ7385_RS03105 (WP_072514197.1, 65 aa)
- FliA, DNA-directed RNA polymerase specialized sigma subunit (COG1191): BQ7385_RS07685 (WP_072514955.1, 262 aa)
Not found in this genome: RpoE (COG3343), RpoEps (COG5503), RpoF (COG1460), RpoN (COG1508), RPB5 (COG2012), RPB7 (COG1095), RPB9 (COG1594), RPB11 (COG1761), RPC10 (COG1996)
